AGORA2 Coprobacter fastidiosus NSB1: Nucleotide interconversion
Organism: Coprobacter fastidiosus NSB1
44 reactions and 26 genes.

- AMP + ATP <=> 2 ADP in the cytosol. Adenylate Kinase (EC 2.7.4.3), encoded by NSB1T_RS22135.
- ATP => 3,5-cyclic AMP(1-) + Diphosphate in the cytosol. Adenylate Cyclase (EC 4.6.1.1), encoded by NSB1T_RS21585 or NSB1T_RS21585.
- ADPribose + Water => AMP + 2 proton + alpha-D-Ribose 5-phosphate in the cytosol. ADPribose Diphosphatase (EC 3.6.1.13), encoded by NSB1T_RS17095.
- L-aspartate + GTP + IMP => N6-(1,2-Dicarboxyethyl)-AMP + GDP + 2 proton + hydrogenphosphate in the cytosol. Adenylosuccinate Synthase (EC 6.3.4.4), encoded by NSB1T_RS26020.
- AMP + Water => Adenine + alpha-D-Ribose 5-phosphate in the cytosol. AMP nucleosidase (EC 3.2.2.4), encoded by NSB1T_RS26615.
- Adenosine + hydrogenphosphate <=> Adenine + alpha-D-Ribose 1-phosphate in the cytosol. Purine-Nucleoside Phosphorylase (Adenosine) (EC 2.4.2.1), encoded by NSB1T_RS23310 or NSB1T_RS19920.
- hydrogenphosphate + xanthosine <=> alpha-D-Ribose 1-phosphate + Xanthine in the cytosol. Purine-Nucleoside Phosphorylase (Xanthosine) (EC 2.4.2.-, 2.4.2.1), encoded by NSB1T_RS19920 or NSB1T_RS23310.
- Water + adenosine 3,5-bismonophosphate(4-) => AMP + hydrogenphosphate in the cytosol. 3, 5-Bisphosphate Nucleotidase (EC 3.1.3.7, 3.1.3.97), encoded by NSB1T_RS26280.
- ATP + Cytidine => ADP + CMP + proton in the cytosol. ATPcytidine 5-Phosphotransferase (EC 2.7.1.213, 2.7.1.48), encoded by NSB1T_RS25645 or NSB1T_RS27685.
- Cytidine + GTP => CMP + GDP + proton in the cytosol. cytidine kinase (GTP) (EC 2.7.1.213, 2.7.1.48), encoded by NSB1T_RS25645 or NSB1T_RS27685.
- Cytidine + ITP(3-) => CMP + proton + IDP(3-) in the cytosol. ITPcytidine 5-phosphotransferase (EC 2.7.4.14), encoded by NSB1T_RS18840 or NSB1T_RS23070.
- ATP + CMP <=> ADP + CDP in the cytosol. Cytidylate Kinase (CMP) (EC 2.7.4.14, 2.7.4.25), encoded by NSB1T_RS18840 or NSB1T_RS23070.
- ATP + dCMP <=> ADP + dCDP in the cytosol. Cytidylate Kinase (dCMP) (EC 2.7.4.13, 2.7.4.14, 2.7.4.25), encoded by NSB1T_RS18840 or NSB1T_RS23070.
- ATP + dGMP <=> ADP + dGDP in the cytosol. Deoxyguanylate Kinase (dGMP:ATP) (EC 2.7.4.12, 2.7.4.13, 2.7.4.8), encoded by NSB1T_RS15975.
- ATP + Deoxyuridine => ADP + dUMP + proton in the cytosol. Deoxyuridine Kinase (ATP:Deoxyuridine) (EC 2.7.1.145, 2.7.1.21), encoded by NSB1T_RS22260.
- dUMP + 5,10-Methylenetetrahydrofolate => 7,8-Dihydrofolate + dTMP in the cytosol. Thymidylate Synthase (EC 2.1.1.45), encoded by NSB1T_RS18625.
- ATP + dTMP => ADP + dTDP in the cytosol. DTMP Kinase (EC 2.7.4.12, 2.7.4.13, 2.7.4.9), no gene assigned.
- ATP + dTDP <=> ADP + dTTP in the cytosol. Nucleoside-Diphosphate Kinase (ATP:dTDP) (EC 2.7.4.6), no gene assigned.
- Deoxyuridine + hydrogenphosphate <=> 2-Deoxy-D-ribose 1-phosphate + uracil in the cytosol. Deoxyuridine Phosphorylase (EC 2.4.2.1, 2.4.2.2, 2.4.2.3, 2.4.2.4), encoded by NSB1T_RS23310 or NSB1T_RS19920.
- Water + IMP + Nicotinamide adenine dinucleotide => proton + Nicotinamide adenine dinucleotide - reduced + Xanthosine 5-phosphate in the cytosol. IMP Dehydrogenase (EC 1.1.1.205), encoded by NSB1T_RS24140.
- ATP + L-glutamine + Water + Xanthosine 5-phosphate => AMP + L-glutamate + GMP + 2 proton + Diphosphate in the cytosol. GMP Synthase (EC 6.3.5.2), encoded by NSB1T_RS16370.
- ATP + GMP <=> ADP + GDP in the cytosol. Guanylate Kinase (GMP:ATP) (EC 2.7.4.8), encoded by NSB1T_RS15975.
- dATP + GMP <=> dADP + GDP in the cytosol. guanylate kinase (GMPdATP) (EC 2.7.4.8), encoded by NSB1T_RS15975.
- ATP + dAMP(2-) <=> ADP + dADP in the cytosol. ATP:AMP Phosphotransferase Ec:2.7.4.11, encoded by NSB1T_RS22135.
- GMP + Water => Guanosine + hydrogenphosphate in the cytosol. 5-Nucleotidase (GMP) (EC 3.1.3.5), encoded by NSB1T_RS27775 or NSB1T_RS27770.
- Water + Xanthosine 5-phosphate => hydrogenphosphate + xanthosine in the cytosol. 5-Nucleotidase (XMP) (EC 3.1.3.5), encoded by NSB1T_RS27770 or NSB1T_RS27775.
- ATP + GDP <=> ADP + GTP in the cytosol. Nucleoside-Diphosphate Kinase (ATP:GDP) (EC 2.7.4.6), no gene assigned.
- ATP + UDP <=> ADP + UTP in the cytosol. Nucleoside-Diphosphate Kinase (ATP:UDP) (EC 2.7.4.6), no gene assigned.
- ATP + Ammonium + UTP => ADP + CTP + 2 proton + hydrogenphosphate in the cytosol. CTP Synthase (NH3) (EC 6.3.4.2), encoded by NSB1T_RS16645.
- CTP + Reduced thioredoxin => dCTP + Water + Oxidized thioredoxin in the cytosol. ribonucleoside-triphosphate reductase (CTP) (EC 1.17.4.2), encoded by NSB1T_RS17760.
- Cytidine + UTP => CMP + proton + UDP in the cytosol. UTPcytidine 5-phosphotransferase (EC 2.7.1.48), encoded by NSB1T_RS25645 or NSB1T_RS27685.
- Reduced thioredoxin + UTP => dUTP + Water + Oxidized thioredoxin in the cytosol. ribonucleoside-triphosphate reductase (UTP) (EC 1.17.4.2), encoded by NSB1T_RS17760.
- dAMP(2-) + Water => 2-deoxyadenosine + hydrogenphosphate in the cytosol. 5-Nucleotidase (dAMP) (EC 3.1.3.5, 3.1.3.89), encoded by NSB1T_RS27770 or NSB1T_RS27775.
- AMP + Water => Adenosine + hydrogenphosphate in the cytosol. 5-Nucleotidase (AMP) (EC 3.1.3.5), encoded by NSB1T_RS27775 or NSB1T_RS27770.
- dGMP + Water => Deoxyguanosine + hydrogenphosphate in the cytosol. 5-Nucleotidase (dGMP) (EC 3.1.3.5, 3.1.3.89), encoded by NSB1T_RS27770 or NSB1T_RS27775.
- Water + Guanosine 3,5-bis(diphosphate) => GDP + Diphosphate in the cytosol. guanosine-3,5-bis(diphosphate) 3-diphosphatase (EC 3.1.7.2), encoded by NSB1T_RS18820.
- ATP + Reduced thioredoxin => dATP + Water + Oxidized thioredoxin in the cytosol. ribonucleoside-triphosphate reductase (ATP) (EC 1.17.4.2), encoded by NSB1T_RS17760.
- GTP + Reduced thioredoxin => dGTP + Water + Oxidized thioredoxin in the cytosol. ribonucleoside-triphosphate reductase (GTP) (EC 1.17.4.2), encoded by NSB1T_RS17760.
- dGTP + Water => Deoxyguanosine + triphosphate(5-) in the cytosol. Nucleoside triphosphate tripolyhydrolase (EC 3.1.5.1), encoded by NSB1T_RS24540.
- AMP + triphosphate(5-) <=> ADP + Diphosphate in the cytosol. adenylate kinase (Inorganic triphosphate) (EC 2.7.4.3), encoded by NSB1T_RS22135.
- ATP + proton + sulfate => 5-adenylyl sulfate(2-) + Diphosphate in the cytosol. Sulfate Adenylyltransferase (EC 2.7.7.4), encoded by NSB1T_RS26265 or NSB1T_RS26260.
- 5-adenylyl sulfate(2-) + ATP => ADP + proton + Phosphoadenosine phosphosulfate in the cytosol. Adenylyl-Sulfate Kinase (EC 2.7.1.25), encoded by NSB1T_RS26270.
- ATP + Thymidine => ADP + dTMP + proton in the cytosol. Thymidine Kinase (ATP:Thymidine) (EC 2.7.1.145, 2.7.1.21), encoded by NSB1T_RS22260.
- ATP + UMP => ADP + UDP in the cytosol. uridylate kinase (UMP) (EC 2.7.4.22), no gene assigned.

Genes: NSB1T_RS22135, NSB1T_RS21585, NSB1T_RS17095, NSB1T_RS26270, NSB1T_RS26020, NSB1T_RS26615, NSB1T_RS26280, NSB1T_RS16645, NSB1T_RS25645, NSB1T_RS27685, NSB1T_RS18840, NSB1T_RS23070, NSB1T_RS15975, NSB1T_RS22260, NSB1T_RS23310, NSB1T_RS19920, NSB1T_RS16370, NSB1T_RS24140, NSB1T_RS27770, NSB1T_RS27775, NSB1T_RS24540, NSB1T_RS18820, NSB1T_RS17760, NSB1T_RS26265, NSB1T_RS26260, NSB1T_RS18625